Glycine biosynthesis I

Organism: Ostreococcus lucimarinus
Source: Plant Reactome R-OLU-1119311; GO: glycine biosynthetic process (GO:0006545)

Inferred computationally, by protein orthology, from the curated rice pathway; names of forms and residue numbers follow that pathway's proteins.

Part of: Amino acid biosynthesis

Steps:

Step 1. Glycine hydroxymethyltransferase
Inputs: L-Ser + THF
Outputs: 5,10-methylene-THF + Gly + H2O
Location: cytosol
Catalysed by: SHMT [mitochondrial matrix], glycine hydroxymethyltransferase activity (EC 2.1.2.1)
Where:
  L-Ser = L-serine zwitterion
  THF = (6S)-5,6,7,8-tetrahydrofolate(2-)
  5,10-methylene-THF = (6R)-5,10-methylenetetrahydrofolic acid
  Gly = glycine zwitterion
  SHMT = any of OSTLU_30421, OSTLU_29554
Follows, from another pathway: dihydrofolate reductase (in Tetrahydrofolate biosynthesis I)
Leads on, in another pathway, to: folylpolyglutamate synthetase (in Folate polyglutamylation I); a 5,10-methylene-tetrahydrofolate+L-glutamate+ATP->a 5,10-methylene-tetrahydrofolate+phosphate+ADP (in Folate polyglutamylation I)

Members (2): OSTLU_29554, OSTLU_30421